AGORA2 Alistipes sp HGB5: Propanoate metabolism
Organism: Alistipes sp HGB5
5 reactions and 8 genes.

1. Acetoacetyl Coenzyme A:Acetate Coa-Transferase, EC 6.2.1.16
   Acetoacetate + ATP + Coenzyme A → Acetoacetyl-CoA + AMP + Diphosphate  (cytosol)
   Genes: unknown gene and (HMPREF9720_RS12020 or HMPREF9720_RS08720 or HMPREF9720_RS13585)

2. Methylmalonyl-CoA mutase, EC 5.4.99.2
   Succinyl-CoA ⇌ (R)-methylmalonyl-CoA(5-)  (cytosol)
   Genes: HMPREF9720_RS00185 or HMPREF9720_RS00190

3. methylmalonyl-CoA epimerase, EC 5.1.99.1
   (R)-methylmalonyl-CoA(5-) ⇌ (S)-methylmalonyl-CoA(5-)  (cytosol)
   Genes: HMPREF9720_RS11380

4. 2-Oxobutanoate formate lyase, EC 2.3.1.54
   2-Oxobutanoate + Coenzyme A → Formate + Propanoyl-CoA  (cytosol)
   Genes: HMPREF9720_RS07120

5. Propionate kinase, EC 2.7.2.1
   ADP + Propanoyl phosphate ⇌ ATP + Propionate  (cytosol)
   Genes: HMPREF9720_RS13360

Genes: HMPREF9720_RS12020, HMPREF9720_RS08720, HMPREF9720_RS13585, HMPREF9720_RS11380, HMPREF9720_RS00185, HMPREF9720_RS00190, HMPREF9720_RS07120, HMPREF9720_RS13360